phaeogem Chordaria linearis: guanosine nucleotides degradation I
Organism: Chordaria linearis
3 reactions and 17 genes.

reaction | equation | compartment | EC | gene rule | PMID
Guanosine 5'-monophosphate phosphohydrolase | GMP + H2O → guanosine + phosphate | cytosol | - | (C_linearis_contig15_3262_1) or (C_linearis_contig7_14396_1) or (C_linearis_contig11_1213_1) or (C_linearis_contig19_4578_1) or (C_linearis_contig13_2396_1) or (C_linearis_contig100_686_1) or (C_linearis_contig86_16228_1) or (C_linearis_contig103_855_1) or (C_linearis_contig12_1936_1) or (C_linearis_contig70_14657_1) or (C_linearis_contig14_2739_1) | -
purine nucleosidase | xanthosine + H2O → D-ribofuranose + xanthine | cytosol | - | (C_linearis_contig15_3285_1) or (C_linearis_contig1_252_1) or (C_linearis_contig8_15836_1) | -
xanthine:NAD+ oxidoreductase | xanthine + NAD+ + H2O ⇌ urate + NADH + H+ | cytosol | - | (C_linearis_contig94_16951_1 and C_linearis_contig94_16956_1) or (C_linearis_contig94_16951_1) or (C_linearis_contig94_16956_1) or (C_linearis_contig58_12811_1) | -